Organism: Oryza glaberrima
Source: PlantRegMap
Method: promoter motif matches that lie in conserved elements or pass the FunTFBS conservation filter

Targets with a functional binding site (FunTFBS) (20):
ORGLA04G0247200, ORGLA06G0174800, EPlOGLG00000033431, EPlOGLG00000023736, EPlOGLG00000005627, ORGLA09G0071800, EPlOGLG00000007651, ORGLA07G0072000, EPlOGLG00000036912, ORGLA05G0241900, ORGLA04G0123600, ORGLA09G0110500, ORGLA06G0216700, EPlOGLG00000023101, ORGLA01G0153000, ORGLA01G0369700, ORGLA05G0160600, ORGLA04G0106600, ORGLA02G0012700, ORGLA05G0127700

Targets with a motif in a conserved element (225):
ORGLA03G0019400, ORGLA07G0042300, ORGLA10G0127500, ORGLA09G0097700, EPlOGLG00000006110, ORGLA01G0081700, EPlOGLG00000017613, ORGLA03G0037500, EPlOGLG00000001023, EPlOGLG00000036462, ORGLA02G0279800, ORGLA09G0062600, EPlOGLG00000025442, ORGLA12G0139800, ORGLA01G0226800, ORGLA04G0114300, ORGLA01G0349600, ORGLA01G0057500, ORGLA01G0379300, EPlOGLG00000029517, ORGLA03G0088800, ORGLA09G0125900, ORGLA06G0019400, ORGLA04G0152900, EPlOGLG00000026883,
ORGLA02G0223600, ORGLA03G0370000, EPlOGLG00000011699, ORGLA01G0106100, ORGLA03G0096000, ORGLA10G0071900, ORGLA08G0201800, ORGLA09G0089500, ORGLA08G0192000, ORGLA01G0249600, ORGLA04G0080900, ORGLA04G0171800, EPlOGLG00000017817, ORGLA01G0034200, ORGLA06G0246000, ORGLA08G0136600, EPlOGLG00000017122, EPlOGLG00000030823, ORGLA07G0131400, ORGLA05G0195100, ORGLA02G0030800, EPlOGLG00000008776, ORGLA08G0189600, ORGLA07G0015200, ORGLA07G0262400,
ORGLA11G0184800, ORGLA11G0130200, ORGLA02G0175000, ORGLA03G0357200, ORGLA08G0222000, ORGLA09G0121100, ORGLA04G0167300, ORGLA06G0081800, ORGLA03G0301500, ORGLA03G0372900, ORGLA08G0140800, EPlOGLG00000006745, ORGLA05G0162000, ORGLA04G0243500, ORGLA03G0137300, EPlOGLG00000017257, ORGLA12G0203400, ORGLA12G0203700, EPlOGLG00000027006, ORGLA07G0148900, ORGLA04G0138200, ORGLA02G0248100, ORGLA07G0100400, EPlOGLG00000014384, EPlOGLG00000012031,
ORGLA03G0191100, ORGLA03G0063500, EPlOGLG00000001993, ORGLA02G0175100, ORGLA03G0320500, ORGLA08G0189000, ORGLA09G0065800, EPlOGLG00000003093, ORGLA08G0113500, EPlOGLG00000038194, ORGLA06G0031400, EPlOGLG00000027220, ORGLA03G0083400, ORGLA02G0152600, ORGLA04G0142800, ORGLA06G0089100, ORGLA03G0164000, ORGLA05G0234200, ORGLA02G0277500, ORGLA02G0221800, ORGLA07G0037200, EPlOGLG00000010562, EPlOGLG00000017099, ORGLA04G0132400, EPlOGLG00000026513,
ORGLA08G0006300, EPlOGLG00000010093, EPlOGLG00000010485, ORGLA09G0112200, EPlOGLG00000003090, ORGLA09G0181400, ORGLA03G0386000, ORGLA04G0267100, ORGLA01G0285300, ORGLA03G0281700, ORGLA09G0013700, ORGLA01G0324700, ORGLA08G0014100, ORGLA10G0022300, ORGLA11G0153800, EPlOGLG00000009584, EPlOGLG00000020064, ORGLA12G0128500, ORGLA01G0058000, ORGLA05G0184800, ORGLA08G0034400, EPlOGLG00000015974, ORGLA05G0206500, ORGLA01G0112700, ORGLA03G0339500,
ORGLA07G0187000, EPlOGLG00000032718, ORGLA01G0183000, ORGLA01G0176300, ORGLA03G0102800, ORGLA06G0210900, ORGLA01G0051800, EPlOGLG00000036122, ORGLA12G0117400, ORGLA01G0369900, ORGLA01G0034600, EPlOGLG00000035612, ORGLA04G0140400, ORGLA03G0198900, ORGLA11G0212100, MENG, ORGLA08G0140500, ORGLA06G0222500, ORGLA05G0051000, ORGLA12G0132700, ORGLA03G0024100, ORGLA12G0028800, ORGLA01G0219300, EPlOGLG00000030106, ORGLA01G0283000,
EPlOGLG00000019494, EPlOGLG00000028334, ORGLA05G0185300, ORGLA03G0320600, ORGLA03G0355100, ORGLA02G0009300, EPlOGLG00000007459, ORGLA11G0071500, EPlOGLG00000009046, ORGLA03G0056900, EPlOGLG00000026333, ORGLA02G0030400, ORGLA04G0162400, ORGLA02G0266200, EPlOGLG00000031257, ORGLA04G0179900, EPlOGLG00000028576, ORGLA09G0108700, ORGLA12G0161100, EPlOGLG00000020291, EPlOGLG00000001954, ORGLA01G0249500, ORGLA06G0124800, EPlOGLG00000020573, ORGLA01G0241300,
ORGLA07G0138300, ORGLA02G0036700, ORGLA07G0131300, ORGLA02G0059000, ORGLA04G0017100, ORGLA10G0139800, ORGLA03G0050800, ORGLA03G0151100, ORGLA02G0064800, ORGLA02G0018500, ORGLA01G0253600, ORGLA01G0012800, ORGLA02G0206700, ORGLA03G0117300, ORGLA05G0163500, ORGLA03G0372400, ORGLA03G0082900, ORGLA12G0148800, ORGLA10G0095700, EPlOGLG00000023209, ORGLA02G0224800, ORGLA04G0153600, ORGLA05G0050600, ORGLA01G0140100, ORGLA01G0132000,
EPlOGLG00000012622, ORGLA12G0062900, ORGLA06G0076500, ORGLA10G0127400, EPlOGLG00000038302, ORGLA09G0128800, ORGLA04G0175100, ORGLA02G0163700, ORGLA05G0058100, EPlOGLG00000000746, EPlOGLG00000019643, ORGLA02G0036900, EPlOGLG00000036980, ORGLA02G0309300, ORGLA05G0123500, ORGLA05G0179300, ORGLA02G0219200, ORGLA07G0093900, EPlOGLG00000011903, EPlOGLG00000029293, EPlOGLG00000030428, ORGLA10G0092400, EPlOGLG00000023946, ORGLA10G0067100, ORGLA12G0030100

Regulon: ORGLA02G0327800 targets
